Pathway: Lysine biosynthesis - Sulfurospirillum barnesii
KEGG pathway sba00300
Organism: Sulfurospirillum barnesii (Prokaryotes > Bacteria > Campylobacterota > Sulfurospirillum)
The steps and any description are KEGG's general ones. This genome's genes are matched to them by orthology.
Class: Metabolism > Amino acid metabolism

## Lysine biosynthesis, succinyl-DAP pathway, aspartate => lysine (module M00016, complete in this genome)
1) L-Aspartate => 4-Phospho-L-aspartate. ATP + L-Aspartate <=> ADP + 4-Phospho-L-aspartate (R00480, EC 2.7.2.4). Catalysed by aspartate kinase: Sulba_1439.
2) 4-Phospho-L-aspartate => L-Aspartate 4-semialdehyde. L-Aspartate 4-semialdehyde + Orthophosphate + NADP+ <=> 4-Phospho-L-aspartate + NADPH + H+ (R02291, EC 1.2.1.11). Catalysed by aspartate-semialdehyde dehydrogenase: Sulba_0338.
3) L-Aspartate 4-semialdehyde => (2S,4S)-4-Hydroxy-2,3,4,5-tetrahydrodipicolinate. L-Aspartate 4-semialdehyde + Pyruvate <=> (2S,4S)-4-Hydroxy-2,3,4,5-tetrahydrodipicolinate + H2O (R10147, EC 4.3.3.7). Catalysed by 4-hydroxy-tetrahydrodipicolinate synthase: Sulba_1206.
4) (2S,4S)-4-Hydroxy-2,3,4,5-tetrahydrodipicolinate => 2,3,4,5-Tetrahydrodipicolinate. 2,3,4,5-Tetrahydrodipicolinate + NAD+ + H2O <=> (2S,4S)-4-Hydroxy-2,3,4,5-tetrahydrodipicolinate + NADH + H+ (R04198, EC 1.17.1.8). Catalysed by 4-hydroxy-tetrahydrodipicolinate reductase: Sulba_0191. Alternatively: 2,3,4,5-Tetrahydrodipicolinate + NADP+ + H2O <=> (2S,4S)-4-Hydroxy-2,3,4,5-tetrahydrodipicolinate + NADPH + H+ (R04199, EC 1.17.1.8). Catalysed by 4-hydroxy-tetrahydrodipicolinate reductase: Sulba_0191.
5) 2,3,4,5-Tetrahydrodipicolinate => N-Succinyl-2-L-amino-6-oxoheptanedioate. Succinyl-CoA + 2,3,4,5-Tetrahydrodipicolinate + H2O <=> CoA + N-Succinyl-2-L-amino-6-oxoheptanedioate (R04365, EC 2.3.1.117). Catalysed by 2,3,4,5-tetrahydropyridine-2,6-dicarboxylate N-succinyltransferase: Sulba_1783.
6) N-Succinyl-2-L-amino-6-oxoheptanedioate <=> N-Succinyl-LL-2,6-diaminoheptanedioate. N-Succinyl-LL-2,6-diaminoheptanedioate + 2-Oxoglutarate <=> N-Succinyl-2-L-amino-6-oxoheptanedioate + L-Glutamate (R04475, EC 2.6.1.17). Catalysed by acetylornithine/N-succinyldiaminopimelate aminotransferase: Sulba_0932.
7) N-Succinyl-LL-2,6-diaminoheptanedioate => LL-2,6-Diaminoheptanedioate. N-Succinyl-LL-2,6-diaminoheptanedioate + H2O <=> Succinate + LL-2,6-Diaminoheptanedioate (R02734, EC 3.5.1.18). Catalysed by succinyl-diaminopimelate desuccinylase: Sulba_0550.
8) LL-2,6-Diaminoheptanedioate <=> meso-2,6-Diaminoheptanedioate (R02735, EC 5.1.1.7). Catalysed by diaminopimelate epimerase: Sulba_0090.
9) meso-2,6-Diaminoheptanedioate => L-Lysine. meso-2,6-Diaminoheptanedioate <=> L-Lysine + CO2 (R00451, EC 4.1.1.20). Catalysed by diaminopimelate decarboxylase: Sulba_0232.

## Further reactions
* 2-Oxoadipate <=> L-2-Aminoadipate. L-2-Aminoadipate + 2-Oxoglutarate <=> 2-Oxoadipate + L-Glutamate (R01939, EC 2.6.1.39). Catalysed by 2-aminoadipate transaminase: Sulba_1709.
* meso-2,6-Diaminoheptanedioate => UDP-N-acetylmuramoyl-L-alanyl-gamma-D-glutamyl-meso-2,6-diaminopimelate. ATP + UDP-N-acetylmuramoyl-L-alanyl-D-glutamate + meso-2,6-Diaminoheptanedioate <=> ADP + Orthophosphate + UDP-N-acetylmuramoyl-L-alanyl-gamma-D-glutamyl-meso-2,6-diaminopimelate (R02788, EC 6.3.2.13). Catalysed by UDP-N-acetylmuramoyl-L-alanyl-D-glutamate--2,6-diaminopimelate ligase: Sulba_2053.
* UDP-N-acetylmuramoyl-L-alanyl-gamma-D-glutamyl-meso-2,6-diaminopimelate => UDP-N-acetylmuramoyl-L-alanyl-D-glutamyl-6-carboxy-L-lysyl-D-alanyl-D-alanine. ATP + UDP-N-acetylmuramoyl-L-alanyl-gamma-D-glutamyl-meso-2,6-diaminopimelate + D-Alanyl-D-alanine <=> ADP + Orthophosphate + UDP-N-acetylmuramoyl-L-alanyl-D-glutamyl-6-carboxy-L-lysyl-D-alanyl-D-alanine (R04617, EC 6.3.2.10). Catalysed by UDP-N-acetylmuramoyl-tripeptide--D-alanyl-D-alanine ligase: Sulba_1218.
* L-Homoserine <=> L-Aspartate 4-semialdehyde. L-Homoserine + NAD+ <=> L-Aspartate 4-semialdehyde + NADH + H+ (R01773, EC 1.1.1.3). Catalysed by homoserine dehydrogenase: Sulba_0187.
* L-Homoserine <=> L-Aspartate 4-semialdehyde. L-Homoserine + NADP+ <=> L-Aspartate 4-semialdehyde + NADPH + H+ (R01775, EC 1.1.1.3). Catalysed by homoserine dehydrogenase: Sulba_0187.

## Modules complete in this genome
* Lysine biosynthesis, succinyl-DAP pathway, aspartate => lysine (M00016)
